choline biosynthesis I

Organism: Citrullus lanatus subsp. vulgaris cv. Charleston Gray
Source: WatermelonCyc enzyme list, placed on PMN pathways by enzyme name (computationally predicted pathway/genome database)

Identifier: PWY-3385
Pathway class: Choline Biosynthesis
Part of: superpathway of choline biosynthesis
Linked pathways: phosphocholine -> choline biosynthesis III; choline -> glycine betaine biosynthesis III (plants)
Evidence in the reference record: computational
References: PMID 7748903

Summary (from the reference record of this pathway):
General information: Choline is a fundamental metabolite in plants because of its contribution to the synthesis of the membrane phospholipid phosphatidylcholine, which accounts for 40 to 60% of lipids in non-plastid plant membranes [PMID 12215503]. Choline is also a precursor for the formation of glycine betaine (glycine betaine biosynthesis III (plants)) in certain plants such as spinach, where this osmoprotectant is accumulated and confers also tolerance to salinity, drought, and other environmental stresses. In addition choline has been recognized as an essential nutrient for humans [PMID 11481443]. The choline biosynthetic pathway enables plants to decouple choline synthesis from lipid metabolism (Kennedy pathway - diacylglycerol and triacylglycerol biosynthesis) and provides them with the metabolic flexibility to adapt to environmental conditions where large and variable amounts of choline are beneficial for survival [PMID 11461929]. Pathway information: The first step in choline biosynthesis is the direct decarboxylation of serine to ethanolamine [PMID 11461929], which is catalyzed by a serine decarboxylase unique to plants [PMID 14634155]. Ethanolamine is widely recognized as the entrance compound to choline biosynthesis. The synthesis of choline from ethanolamine may take place at three parallel pathways, where three consecutive N-methylation steps are carried out either on free bases, phospho-bases, or phosphatidyl-bases [PMID 11481443]. Although choline biosynthesis accommodates different pathways in plants, most of them share the enzymatic step forming phosphoethanolamine. The N-methylation, catalyzed by the phosphoethanolamine N-methyltransferase (PEAMT), is considered to be the committing step exerting a major control over flux throughout the pathway. It has been demonstrated that the PEAMT of spinach catalyzes all three N-methylations necessary to yield phosphocholine. The confirmed intermediates of this pathway have been determined as monomethyl- and dimethylphosphoethanolamine [PMID 10799484]. However, Weretilnyk and coworkers [PMID 12228655] argued that the N-methylation of those three steps may be exercised by two different enzymes as they found a different behavior of the enzyme(s) in response to different light settings. The pathway displayed (methylation pathway) represents the main biosynthetic route as found in the chenopods family. The N-methylation may also occur species-specific on the free-base level or the phosphatidyl-base level as shown for soybean, castor bean and barley. Consequently, it has been assumed that the reactions embedded in the nucleotide and methylation pathways may be two characteristics of one overall phosphoaminoalcohol pathway for the formation of phosphatidylcholine in plants. The further metabolic fate of phosphocholine is also species-specific. Phosphocholine can either be directly dephosphorylated to release choline as observed in spinach [PMID 12232019] or incorporated into phosphatidylcholine with the subsequent release of choline, as in tobacco [PMID 10806254]. It has also been suggested that the hydrolization of sinapine yielding sinapic acid and cholin (sinapate ester biosynthesis) may contribute to the content of free choline in plants. The biosynthesis of choline appears to be regulated by a feedback response of phosphocholine inhibiting its own synthesis by decreasing N-methyltransferase (PEAMT) activities involved in the pathway [PMID 10799484]. Pre-growth of carrot and soybean suspension cells as well as Lemna paucicostata in choline enriched culture medium caused a significant decrease of methylated derivatives of phosphoethanolamine. In contrast, the activity of PEAMT was considerably increased when plants were exposed to salt stress [PMID 10799484] [PMID 12232019], which is consistent with the high demand for choline as osmoprotectant precursor in such plants.

Steps:
1. H+ + L-serine => ethanolamine + CO2 (EC 4.1.1; RXN-5641)
   no enzyme is linked to this step in the database
2. ethanolamine + ATP => H+ + O-phosphoethanolamine + ADP (EC 2.7.1.82; ETHANOLAMINE-KINASE-RXN)
   enzyme: ethanolamine kinase, encoded by CLCG08G003060, CLCG09G010230, CLCG05G014260, CLCG05G027010
3. S-adenosyl-L-methionine + O-phosphoethanolamine => H+ + S-adenosyl-L-homocysteine + N-methylethanolamine phosphate (EC 2.1.1.103; 2.1.1.103-RXN)
   enzyme: phosphoethanolamine N-methyltransferase, encoded by CLCG06G007040, CLCG11G006660, CLCG06G014340, CLCG07G003600, CLCG04G010640, CLCG09G019400
4. S-adenosyl-L-methionine + N-methylethanolamine phosphate => H+ + N-dimethylethanolamine phosphate + S-adenosyl-L-homocysteine (EC 2.1.1.103; RXN-5642)
   no enzyme is linked to this step in the database
5. S-adenosyl-L-methionine + N-dimethylethanolamine phosphate => H+ + phosphocholine + S-adenosyl-L-homocysteine (EC 2.1.1.103; RXN-5643)
   no enzyme is linked to this step in the database
6. phosphocholine + H2O => choline + phosphate (EC 3.1.3.75; RXN-5647; location: periplasm (sensu Gram-negative Bacteria))
   enzyme: phosphocholine phosphatase, encoded by CLCG09G000570, CLCG09G000590

Genes (12): CLCG08G003060, CLCG09G010230, CLCG05G014260, CLCG05G027010, CLCG06G007040, CLCG11G006660, CLCG06G014340, CLCG07G003600, CLCG04G010640, CLCG09G019400, CLCG09G000570, CLCG09G000590
